Pathway: Nitrotoluene degradation - Acidilobus saccharovorans
KEGG pathway asc00633
Organism: Acidilobus saccharovorans (Prokaryotes > Archaea > Thermoproteota > Acidilobus)
Derived from the reference map by orthology, which does not show that the pathway is active here.
Class: Metabolism > Xenobiotics biodegradation and metabolism

Reactions:
* 2,4-Diamino-6-nitrotoluene <=> 2,4-Diamino-6-hydroxylaminotoluene (R08034, EC 1.2.7.1). Catalysed by pyruvate ferredoxin oxidoreductase alpha subunit: ASAC_0098, ASAC_1054; pyruvate ferredoxin oxidoreductase beta subunit: ASAC_0099, ASAC_1053; pyruvate ferredoxin oxidoreductase delta subunit: ASAC_0097, ASAC_1055; pyruvate ferredoxin oxidoreductase gamma subunit: ASAC_0096, ASAC_1056; anaerobic carbon-monoxide dehydrogenase iron sulfur subunit: ASAC_0693.

Compounds on the reference map, across all species:
4-Cresol; (S)-Methylmalonate semialdehyde; 2,4-Dinitrotoluene; 2,4-Diaminotoluene; Trinitrotoluene; 4-Hydroxylamino-2,6-dinitrotoluene; 2-Hydroxylamino-4,6-dinitrotoluene; 4-Amino-2,6-dinitrotoluene; 2-Amino-4,6-dinitrotoluene; 2,4-Diamino-6-nitrotoluene; 2,6-Diamino-4-nitrotoluene; 2-Amino-4-nitrotoluene; 2,4-Diamino-6-hydroxylaminotoluene; 2,4,6-Triaminotoluene; 2,4,6-Trihydroxytoluene; 2,4-Dihydroxylamino-6-nitrotoluene; 4-Amino-2-hydroxylamino-6-nitrotoluene; 4,4',6,6'-Tetranitro-2,2'-azoxytoluene; 2,4',6,6'-Tetranitro-2',4-azoxytoluene; 2,2',6,6'-Tetranitro-4,4'-azoxytoluene; 2-Amino-5-hydroxyl-4-hydroxylamino-6-nitrotoluene; 4-Acetamido-2-amino-6-nitrotoluene; 4-Methyl-5-nitrocatechol; 2-Hydroxy-5-methylquinone; 2,4,5-Trihydroxytoluene; cis,cis-2,4-Dihydroxy-5-methyl-6-oxo-2,4-hexadienoate; 4-Amino-2-nitrotoluene

Related pathways:
* Valine, leucine and isoleucine degradation
